3-deoxy-D-manno-octulosonate biosynthesis in Azoarcus indigens

Class: Carbohydrate biosynthesis. Proteins placed by automatic annotation (unreviewed entries).

Sub-pathway: 3-deoxy-D-manno-octulosonate from D-ribulose 5-phosphate
Step 2 of 3: 3-deoxy-8-phosphooctulonate synthase (EC 2.5.1.55). Genes: kdsA (C7389_101110, A0A4V3BP80)
  D-arabinose 5-phosphate + phosphoenolpyruvate + H2O = 3-deoxy-alpha-D-manno-2-octulosonate-8-phosphate + phosphate [RHEA:14053]
